Citrate cycle (TCA cycle) in Haemophilus quentini (metagenomic species pangenome msp_1785)
Subsystem of Gut microbiome atlas model msp_1785, a genome-scale metabolic model of Haemophilus quentini (metagenomic species pangenome msp_1785). It holds 5 reactions.
The model file names no subsystems; reactions are grouped by the subsystem or pathway that their identifiers have in BiGG, VMH, KEGG or MetaCyc, so a group may be only a fragment of its pathway.

1. (S)-malate:NAD+ oxidoreductase, EC 1.1.1.37
   NAD + L-Malate <-> NADH + Oxaloacetate + H+  (cytosol)

2. Succinate:CoA ligase (ADP-forming), EC 6.2.1.4, 6.2.1.5
   ATP + CoA + Succinate <-> ADP + Phosphate + Succinyl-CoA  (cytosol)

3. (S)-Malate hydro-lyase, EC 4.2.1.2
   L-Malate <-> H2O + Fumarate  (cytosol)

4. 2-Oxoglutarate:Thiamin diphosphate 2-oxidoreductase(decarboxylating, EC 1.2.4.2
   2-Oxoglutarate + TPP + H+ -> CO2 + 3-Carboxy-1-hydroxypropyl-ThPP  (cytosol)

5. 3-Carboxy-1-hydroxypropyl-ThPP:lipoamde, EC 1.2.4.2
   Lipoamide + 3-Carboxy-1-hydroxypropyl-ThPP -> TPP + S-Succinyldihydrolipoamide  (cytosol)